Organism: Sphingobacterium gobiense. Proteins placed by automatic annotation (unreviewed entries).

Member: 3-deoxy-8-phosphooctulonate synthase (EC 2.5.1.55). Genes: C5749_04900 (A0A2S9JTM5)
  D-arabinose 5-phosphate + phosphoenolpyruvate + H2O = 3-deoxy-alpha-D-manno-2-octulosonate-8-phosphate + phosphate [RHEA:14053]

Pathway: lipopolysaccharide biosynthesis (bacterial outer membrane biogenesis) in Sphingobacterium gobiense.
